Organism: Homo sapiens
Modification: phosphorylation
Evidence: text mining, prediction, high-throughput screens or automatic expansion of pathway diagrams; not curated as such by hand; the effect may be indirect

Proteins and sites reported downstream:
- [this protein]: Thr170 [RLIMS-P; PMID 26853940]
- ATP1A3: Thr705 [REACH, Sparser; PMID 30623173]

Upstream protein: AAK1
Protein name: AP2-associated protein kinase 1